AGORA2 Flavobacterium cheniae DSM 22462: Purine catabolism
Organism: Flavobacterium cheniae DSM 22462
8 reactions and 7 genes.

1. 5aizc decarboxylase, EC 4.1.1.21
   5-amino-1-(5-phospho-D-ribosyl)imidazole-4-carboxylate + H+ → 5-amino-1-(5-phospho-D-ribosyl)imidazole + CO2  (cytosol)
   Genes: (Flavobacterium_cheniae_DSM_22462__.RAST.CDS.1784 and Flavobacterium_cheniae_DSM_22462__.RAST.CDS.1783) or Flavobacterium_cheniae_DSM_22462__.RAST.CDS.1784 or Flavobacterium_cheniae_DSM_22462__.RAST.CDS.1783
   MetaNetX MNXR81638

2. 5-Nucleotidase (IMP), EC 3.1.3.5, 3.1.3.99
   H2O + IMP → Inosine + phosphate  (cytosol)
   Genes: Flavobacterium_cheniae_DSM_22462__.RAST.CDS.786 or Flavobacterium_cheniae_DSM_22462__.RAST.CDS.785
   Rhea 27721; KEGG R01126; MetaNetX MNXR102030

3. Purine-Nucleoside Phosphorylase (Inosine), EC 2.4.2.1, 2.4.2.15
   Inosine + phosphate ⇌ Hypoxanthine + alpha-D-Ribose 1-phosphate  (cytosol)
   Genes: Flavobacterium_cheniae_DSM_22462__.RAST.CDS.485 or Flavobacterium_cheniae_DSM_22462__.RAST.CDS.2338
   Rhea 27649; KEGG R01863; MetaNetX MNXR103347

4. Purine-Nucleoside Phosphorylase (Deoxyinosine), EC 2.4.2.1, 2.4.2.4
   Deoxyinosine + phosphate ⇌ 2-Deoxy-D-ribose 1-phosphate + Hypoxanthine  (cytosol)
   Genes: Flavobacterium_cheniae_DSM_22462__.RAST.CDS.485 or Flavobacterium_cheniae_DSM_22462__.RAST.CDS.2338
   Rhea 27753; KEGG R02748; MetaNetX MNXR103348

5. Purine-Nucleoside Phosphorylase (Deoxyadenosine), EC 2.4.2.1
   2-deoxyadenosine + phosphate ⇌ 2-Deoxy-D-ribose 1-phosphate + Adenine  (cytosol)
   Genes: Flavobacterium_cheniae_DSM_22462__.RAST.CDS.485 or Flavobacterium_cheniae_DSM_22462__.RAST.CDS.2338
   Rhea 27745; KEGG R02557; MetaNetX MNXR103344

6. Purine-Nucleoside Phosphorylase (Deoxyguanosine), EC 2.4.2.1, 2.4.2.4
   Deoxyguanosine + phosphate ⇌ 2-Deoxy-D-ribose 1-phosphate + Guanine  (cytosol)
   Genes: Flavobacterium_cheniae_DSM_22462__.RAST.CDS.2338 or Flavobacterium_cheniae_DSM_22462__.RAST.CDS.485
   Rhea 27741; KEGG R01969; MetaNetX MNXR103346

7. Purine-Nucleoside Phosphorylase (Guanosine), EC 2.4.2.1, 2.4.2.15
   Guanosine + phosphate ⇌ Guanine + alpha-D-Ribose 1-phosphate  (cytosol)
   Genes: Flavobacterium_cheniae_DSM_22462__.RAST.CDS.485 or Flavobacterium_cheniae_DSM_22462__.RAST.CDS.2338
   Rhea 13236; KEGG R02147; MetaNetX MNXR103345

8. Xanthine phosphoribosyltransferase, reversible, EC 2.4.2.22, 2.4.2.8
   Diphosphate + Xanthosine 5-phosphate ⇌ 5-Phospho-alpha-D-ribose 1-diphosphate + Xanthine  (cytosol)
   Genes: Flavobacterium_cheniae_DSM_22462__.RAST.CDS.1786
   MetaNetX MNXR70076